EMBL GEMs Spiroplasma litorale TN 1: Cell Envelope Biosynthesis
Organism: Spiroplasma litorale TN 1
12 reactions.
The model file names no subsystems; reactions are grouped by the subsystem or pathway that their identifiers have in BiGG, VMH, KEGG or MetaCyc, so a group may be only a fragment of its pathway.

1. Acyl-[acyl-carrier-protein] synthetase  (n-C16:0), EC 6.2.1.20
   Acyl carrier protein + ATP + Hexadecanoate (n-C16:0) → AMP + Palmitoyl-ACP (n-C16:0ACP) + Diphosphate  (cytosol)

2. Acyl-[acyl-carrier-protein] synthetase  (n-C18:1)
   Acyl carrier protein + ATP + Octadecenoate (n-C18:1) → AMP + Cis-octadec-11-enoyl-[acyl-carrier protein] (n-C18:1) + Diphosphate  (cytosol)

3. Acyl-[acyl-carrier-protein] synthetase  (n-C18:0), EC 6.2.1.20
   Acyl carrier protein + ATP + Octadecanoate (n-C18:0) → AMP + Octadecanoyl-ACP (n-C18:0ACP) + Diphosphate  (cytosol)

4. Acyl-[acyl-carrier-protein] synthetase  (n-C12:0), EC 6.2.1.
   Acyl carrier protein + ATP + Dodecanoate (n-C12:0) → AMP + Dodecanoyl-ACP (n-C12:0ACP) + Diphosphate  (cytosol)

5. Fatty-acid-CoA thioesterase (tetradecanoate), EC 3.1.2.2
   H2O + Tetradecanoyl-CoA (n-C14:0CoA) → Coenzyme A + H+ + Tetradecanoate (n-C14:0)  (cytosol)

6. Acyl-[acyl-carrier-protein] synthetase (n-C14:0), EC 6.2.1.20
   Acyl carrier protein + ATP + Tetradecanoate (n-C14:0) → AMP + Myristoyl-ACP (n-C14:0ACP) + Diphosphate  (cytosol)

7. Fatty-acid-CoA ligase (tetradecenoate transport via vectoral Co-A coupling)
   ATP [cytosol] + Coenzyme A [cytosol] + H+ [periplasm] + Tetradecenoate (n-C14:1) [periplasm] → AMP [cytosol] + H+ [cytosol] + Diphosphate [cytosol] + Tetradecenoyl-CoA (n-C14:1CoA) [cytosol]

8. Fatty-acid-CoA thioesterase (tetradecenoate)
   H2O + Tetradecenoyl-CoA (n-C14:1CoA) → Coenzyme A + H+ + Tetradecenoate (n-C14:1)  (cytosol)

9. Fatty-acid-CoA ligase (hexadecenoate transport via vectoral Co-A coupling)
   ATP [cytosol] + Coenzyme A [cytosol] + H+ [periplasm] + Hexadecenoate (n-C16:1) [periplasm] → AMP [cytosol] + H+ [cytosol] + Hexadecenoyl-CoA (n-C16:1CoA) [cytosol] + Diphosphate [cytosol]

10. Fatty-acid-CoA thioesterase (hexadecenoate)
   H2O + Hexadecenoyl-CoA (n-C16:1CoA) → Coenzyme A + H+ + Hexadecenoate (n-C16:1)  (cytosol)

11. Acyl-[acyl-carrier-protein] synthetase  (n-C16:1)
   Acyl carrier protein + ATP + Hexadecenoate (n-C16:1) → AMP + Cis-hexadec-9-enoyl-[acyl-carrier protein] (n-C16:1) + Diphosphate  (cytosol)

12. PBP substrate translocator
   Undecaprenyl-diphospho-N-acetylmuramoyl-(N-acetylglucosamine)-L-ala-D-glu-meso-2,6-diaminopimeloyl-D-ala-D-ala [cytosol] ⇌ Undecaprenyl-diphospho-N-acetylmuramoyl-(N-acetylglucosamine)-L-ala-D-glu-meso-2,6-diaminopimeloyl-D-ala-D-ala [extracellular space]